Organism: Pandoraea nosoerga. Proteins placed by automatic annotation (unreviewed entries).

Sub-pathway: thiamine diphosphate from thiamine phosphate
Step 1 of 1: thiamine-phosphate kinase (EC 2.7.4.16). Genes: thiL (PNO31109_01338, A0A5E4THM8)
  thiamine phosphate + ATP = thiamine diphosphate + ADP [RHEA:15913]

Not placed at a step:
Member: phosphomethylpyrimidine synthase (EC 4.1.99.17). Genes: thiC (PNO31109_03109, A0A5E4W7K9)
  5-amino-1-(5-phospho-beta-D-ribosyl)imidazole + S-adenosyl-L-methionine = 4-amino-2-methyl-5-(phosphooxymethyl)pyrimidine + CO + 5'-deoxyadenosine + formate + L-methionine + 3 H(+) [RHEA:24840]
Member: thiazole synthase (EC 2.8.1.10). Genes: thiG (PNO31109_02749, A0A5E4VMF5)
  [ThiS sulfur-carrier protein]-C-terminal-Gly-aminoethanethioate + 2-iminoacetate + 1-deoxy-D-xylulose 5-phosphate = [ThiS sulfur-carrier protein]-C-terminal Gly-Gly + 2-[(2R,5Z)-2-carboxy-4-methylthiazol-5(2H)-ylidene]ethyl phosphate + 2 H2O + H(+) [RHEA:26297]
Other members. Genes: thiD_2 (PNO31109_01234, A0A5E4T9P0), PNO31109_02565 (A0A5E4VDE1)

Pathway: thiamine diphosphate biosynthesis (cofactor biosynthesis) in Pandoraea nosoerga.
